One subsystem of EMBL GEMs Acinetobacter bohemicus ANC 3994, a genome-scale metabolic model of Acinetobacter bohemicus ANC 3994: 7 reactions and 1 gene.
The model file names no subsystems; reactions are grouped by the subsystem or pathway that their identifiers have in BiGG, VMH, KEGG or MetaCyc, so a group may be only a fragment of its pathway.

reaction | equation | compartment | EC | gene rule | PMID
FMN dependent monooxygenase  ethanesulfonate | O2 + Ethanesulfonate + Flavin mononucleotide reduced => Acetaldehyde + FMN + H+ + H2O + Sulfite | cytosol | - | WP_004650862.1 | -
FmnRD dependent monooxygenase  methanesulfonate | Methanesulfonate + O2 + Flavin mononucleotide reduced => Formaldehyde + FMN + H+ + H2O + Sulfite | cytosol | - | WP_004650862.1 | -
FMN dependent monooxygenase  butanesulfonate | O2 + Butanesulfonate + Flavin mononucleotide reduced => Butanal + FMN + H+ + H2O + Sulfite | cytosol | - | WP_004650862.1 | -
FMN dependent monooxygenase  hexanesulfonate | O2 + Flavin mononucleotide reduced + Hexanesulfonate => FMN + H+ + H2O + Sulfite + Hexanal | cytosol | - | WP_004650862.1 | -
FMN dependent monooxygenase  taurine | O2 + Taurine + Flavin mononucleotide reduced => FMN + H+ + H2O + Sulfite + Aminoacetaldehyde | cytosol | - | WP_004650862.1 | -
FMN dependent monooxygenase  sulfoacetate | O2 + Flavin mononucleotide reduced + Sulfoacetate => FMN + Glyoxylate + H+ + H2O + Sulfite | cytosol | - | WP_004650862.1 | -
FMN dependent monooxygenase  isethionate | O2 + Flavin mononucleotide reduced + Isethionate => FMN + Glycolaldehyde + H+ + H2O + Sulfite | cytosol | - | WP_004650862.1 | -

Subsystem: Phosphate and sulfur